Molybdopterin biosynthesis in Magnetofaba australis IT-1

Class: Cofactor biosynthesis. Proteins placed by automatic annotation (unreviewed entries).

Member: molybdopterin synthase (EC 2.8.1.12); molybdopterin adenylyltransferase (EC 2.7.7.75). Genes: MAIT1_03380 (A0A1Y2K7B9)
  2 [molybdopterin-synthase sulfur-carrier protein]-C-terminal-Gly-aminoethanethioate + cyclic pyranopterin phosphate + H2O = molybdopterin + 2 [molybdopterin-synthase sulfur-carrier protein]-C-terminal Gly-Gly + 2 H(+) [RHEA:26333]
  molybdopterin + ATP + H(+) = adenylyl-molybdopterin + diphosphate [RHEA:31331]
Member: molybdopterin molybdotransferase (EC 2.10.1.1). Genes: MAIT1_02357 (A0A1Y2K3J4), MAIT1_03379 (A0A1Y2K960)
  adenylyl-molybdopterin + molybdate = Mo-molybdopterin + AMP + H(+) [RHEA:35047]
Member: GTP 3',8-cyclase (EC 4.1.99.22). Genes: moaA (MAIT1_03377, A0A1Y2K6C0)
  GTP + AH2 + S-adenosyl-L-methionine = (8S)-3',8-cyclo-7,8-dihydroguanosine 5'-triphosphate + 5'-deoxyadenosine + L-methionine + A + H(+) [RHEA:49576]
Member: cyclic pyranopterin monophosphate synthase (EC 4.6.1.17). Genes: moaC (MAIT1_03378, A0A1Y2K8U1)
  (8S)-3',8-cyclo-7,8-dihydroguanosine 5'-triphosphate = cyclic pyranopterin phosphate + diphosphate [RHEA:49580]
